A KEGG organism pathway
Organism: Rhizobium laguerreae (Prokaryotes > Bacteria > Alphaproteobacteria > Rhizobium)
The steps and any description are KEGG's general ones. This genome's genes are matched to them by orthology.

Genes:
rpoB (RlegWSM1455_07380): DNA-directed RNA polymerase subunit beta [K03043; EC 2.7.7.6]
rpoC (RlegWSM1455_07385): DNA-directed RNA polymerase subunit beta' [K03046; EC 2.7.7.6]
RlegWSM1455_07540: DNA-directed RNA polymerase subunit alpha [K03040; EC 2.7.7.6]
rpoZ (RlegWSM1455_05775): DNA-directed RNA polymerase subunit omega [K03060; EC 2.7.7.6]

This pathway is RNA polymerase - Rhizobium laguerreae.
KEGG pathway rlw03020
Class: Genetic Information Processing > Transcription
